# Chromatin organisation > nucleosome remodeling > ISWI chromatin remodeling complexes > ISWI-CDM complex > component DDP

Organism: Cenchrus purpureus
Source: MapMan bin assignment (PLAZA 5.0)

Genes assigned to this bin (10):
- GWHGAORA005460
- GWHGAORA005496
- GWHGAORA005869
- GWHGAORA010604
- GWHGAORA018672
- GWHGAORA040430
- GWHGAORA040437
- GWHGAORA042918
- GWHGAORA049854
- GWHGAORA051958

Identifier: 12.4.2.2.1
Parent bin: Chromatin organisation > nucleosome remodeling > ISWI chromatin remodeling complexes > ISWI-CDM complex
